A KEGG organism pathway
Organism: Natronosalvus rutilus (Prokaryotes > Archaea > Methanobacteriota > Natronosalvus)
Genes are placed on KEGG's reference pathway by orthology. The organism may not use every step.

Reactions
- 3-Oxo-OPC8-CoA => OPC6-CoA. OPC6-CoA + Acetyl-CoA <=> CoA + 3-Oxo-OPC8-CoA (R07891, EC 2.3.1.16). Catalysed by acetyl-CoA acyltransferase: NGM29_05830, NGM29_09275.
- 3-Oxo-OPC6-CoA => OPC4-CoA. OPC4-CoA + Acetyl-CoA <=> CoA + 3-Oxo-OPC6-CoA (R07895, EC 2.3.1.16). Catalysed by acetyl-CoA acyltransferase: NGM29_05830, NGM29_09275.
- 3-Oxo-OPC4-CoA => (+)-7-Isojasmonic acid CoA. (+)-7-Isojasmonic acid CoA + Acetyl-CoA <=> CoA + 3-Oxo-OPC4-CoA (R07899, EC 2.3.1.16). Catalysed by acetyl-CoA acyltransferase: NGM29_05830, NGM29_09275.

Compounds on the reference map, across all species
Phosphatidylcholine; (9S,13S,15Z)-12-Oxophyto-10,15-dienoate; (9Z,15Z)-(13S)-12,13-Epoxyoctadeca-9,11,15-trienoic acid; (9S,13S,15Z)-12-Oxo-10,11-dihydrophyto-15-enoate; 13(S)-HPOT; (9Z,12Z,15Z)-Octadecatrienoic acid; (-)-Jasmonic acid; 3-Hexenol; Methyl jasmonate; Stearidonic acid; Traumatic acid; Traumatin; 3-Hexenal; 12-Oxo-9(Z)-dodecenoic acid; 13(S)-HOT; (+)-7-Isojasmonic acid; (+)-7-Isomethyljasmonate; Etherolenic acid; Colnelenic acid; 9(S)-HPOT; 9-Oxononanoic acid; 3,6-Nonadienal; 9,10-EOT; 10-OPDA; 9(S)-HOT; OPC8-CoA; trans-2-Enoyl-OPC8-CoA; 3-Oxo-OPC8-CoA; OPC6-CoA; trans-2-Enoyl-OPC6-CoA; 3-Oxo-OPC6-CoA; OPC4-CoA; trans-2-Enoyl-OPC4-CoA; 3-Oxo-OPC4-CoA; (+)-7-Isojasmonic acid CoA; 2(R)-HPOT; 2(R)-HOT; Heptadecatrienal; Norlinolenic acid; Volicitin; 17-Hydroxylinolenic acid; (3Z)-Hex-3-en-1-yl acetate; 9-Hydroxy-12-oxo-10(E),15(Z)-octadecadienoic acid; 9-Hydroxy-12-oxo-15(Z)-octadecenoic acid

This pathway is alpha-Linolenic acid metabolism - Natronosalvus rutilus.
KEGG pathway sawl00592
Class: Metabolism > Lipid metabolism
